Organism: Photorhabdus hindustanensis. Proteins placed by automatic annotation (unreviewed entries).

Sub-pathway: prephenate from chorismate
Step 1 of 1: chorismate mutase (EC 5.4.99.5). Genes: C6H66_07355 (A0A2S8Q494)
  chorismate = prephenate [RHEA:13897]
Step 1 of 1: chorismate mutase (EC 5.4.99.5); prephenate dehydrogenase (EC 1.3.1.12). Genes: tyrA (C6H66_16810, A0A2S8PYH1)
  chorismate = prephenate [RHEA:13897]
  prephenate + NAD(+) = 3-(4-hydroxyphenyl)pyruvate + CO2 + NADH [RHEA:13869]
Step 1 of 1: chorismate mutase (EC 5.4.99.5); prephenate dehydratase (EC 4.2.1.51). Genes: pheA (C6H66_16825, A0A2S8PYG7)
  chorismate = prephenate [RHEA:13897]
  prephenate + H(+) = 3-phenylpyruvate + CO2 + H2O [RHEA:21648]

Not placed at a step:
Other members. Genes: C6H66_10515 (A0A2S8Q2J7)

Pathway: prephenate biosynthesis (metabolic intermediate biosynthesis) in Photorhabdus hindustanensis.
